Central Metabolism in Pseudomonas azotifigens DSM 17556
Subsystem of EMBL GEMs Pseudomonas azotifigens DSM 17556, a genome-scale metabolic model of Pseudomonas azotifigens DSM 17556. It holds 3 reactions and 5 genes.
The model file names no subsystems; reactions are grouped by the subsystem or pathway that their identifiers have in BiGG, VMH, KEGG or MetaCyc, so a group may be only a fragment of its pathway.

1. Glycerol-3-phosphate dehydrogenase (FAD), EC 1.1.99.5
   FAD + Glycerol 3-phosphate → Dihydroxyacetone phosphate + FADH2  (cytosol)
   Genes: WP_028239010.1 or WP_028241570.1

2. Inositol 2-dehydrogenase, EC 1.1.1.18
   Myo-Inositol + NAD+ → H+ + NADH + 2-Inosose  (cytosol)
   Genes: WP_084166404.1

3. 3-oxoacid CoA-transferase (Succinyl-CoA: acetoacetate), EC 2.8.3.5
   Acetoacetate + Succinyl-CoA → Acetoacetyl-CoA + Succinate  (cytosol)
   Genes: WP_028239232.1 or WP_028239233.1 or (WP_028239232.1 and WP_028239233.1)

Genes: WP_028239010.1, WP_028241570.1, WP_084166404.1, WP_028239232.1, WP_028239233.1